# Ribosome biogenesis in eukaryotes - Verticillium dahliae
KEGG pathway vda03008
Organism: Verticillium dahliae (Eukaryotes > Fungi > Ascomycetes > Sordariomycetes)
Projected from a reference pathway through KEGG orthologs, so not all of it need apply to this organism.
Class: Genetic Information Processing > Translation

[Genes]
* VDAG_07450: casein kinase II subunit beta-1 [K03115]
* VDAG_08835: casein kinase II subunit beta-2 [K03115]
* VDAG_01029: casein kinase II subunit alpha [K03097; EC 2.7.11.1]
* VDAG_09472: pre-rRNA processing protein Utp22 [K14544]
* VDAG_08628: meiotic recombination protein DMC1 [K14545]
* VDAG_03829: hypothetical protein [K14546]
* VDAG_06042: U3 small nucleolar RNA-associated protein [K14548]
* VDAG_00104: U3 small nucleolar RNA-associated protein [K14549]
* VDAG_06348: U3 small nucleolar RNA-associated protein [K14550]
* VDAG_00993: sporulation protein [K14552]
* VDAG_04159: U3 small nucleolar RNA-associated protein [K14553]
* VDAG_10442: U3 small nucleolar RNA-associated protein [K14554]
* VDAG_01330: U3 small nucleolar RNA-associated protein [K14555]
* VDAG_04263: DOM34-interacting protein [K14556]
* VDAG_09952: U3 snoRNP protein [K14557]
* VDAG_01473: periodic tryptophan protein [K14558]
* VDAG_00180: U3 small nucleolar ribonucleoprotein IMP3 [K14560]
* VDAG_00277: U3 small nucleolar ribonucleoprotein IMP4 [K14561]
* VDAG_04610: rRNA 2'-O-methyltransferase fibrillarin [K14563; EC 2.1.1.-]
* VDAG_02170: SIK1 protein [K14564]
* VDAG_07092: nucleolar protein NOP58 [K14565]
* VDAG_00247: ribonucleoprotein-associated protein [K12845]
* VDAG_08478: centromere/microtubule-binding protein cbf5 [K11131; EC 5.4.99.-]
* VDAG_00216: H/ACA ribonucleoprotein complex subunit 2 [K11129]
* VDAG_09450: H/ACA ribonucleoprotein complex subunit 1 [K11128]
* VDAG_04968: H/ACA ribonucleoprotein complex subunit 3 [K11130]
* VDAG_01369: rRNA-processing protein FCF1 [K14566]
* VDAG_01537: small nucleolar ribonucleoprotein complex subunit Utp14 [K14567]
* VDAG_08884: ribonuclease [K03685; EC 3.1.26.3]
* VDAG_09422: nucleolar essential protein [K14568; EC 2.1.1.260]
* VDAG_00384: ribosome biogenesis protein BMS1 [K14569]
* VDAG_06052: N-acetyltransferase [K14521; EC 2.3.1.-]
* VDAG_04180: RNA-3'-phosphate cyclase family protein [K11108]
* VDAG_00312: hypothetical protein [K01164; EC 3.1.26.5]
* VDAG_06483: hypothetical protein [K14522; EC 3.1.26.5]
* VDAG_10183: ribonuclease P protein subunit p29 [K03538; EC 3.1.26.5]
* VDAG_10434: hypothetical protein [K03537; EC 3.1.26.5]
* VDAG_02740: hypothetical protein [K14526; EC 3.1.26.5]
* VDAG_08362: hypothetical protein [K14528; EC 3.1.26.5]
* VDAG_00959: hypothetical protein [K03539; EC 3.1.26.5]
* VDAG_07832: hypothetical protein [K14530; EC 3.1.26.5]
* VDAG_00219: RNA exonuclease [K14570; EC 3.1.-.-]
* VDAG_03294: RNA exonuclease [K14570; EC 3.1.-.-]
* VDAG_03327: oligoribonuclease [K13288; EC 3.1.-.-]
* VDAG_01384: 5'-3' exoribonuclease [K12618; EC 3.1.13.-]
* VDAG_04077: 5'-3' exoribonuclease [K12619; EC 3.1.13.-]
* VDAG_08997: nucleolar GTP-binding protein [K06943]
* VDAG_01108: nucleolar GTP-binding protein [K14537]
* VDAG_08784: nuclear GTP-binding protein NUG1 [K14538]
* VDAG_00909: ribosome biogenesis ATPase RIX7 [K14571]
* VDAG_06350: midasin [K14572]
* VDAG_06323: nucleolar protein [K14573]
* VDAG_04969: 20S-pre-rRNA D-site endonuclease NOB1 [K11883]
* VDAG_02638: casein kinase I [K14758; EC 2.7.11.1]
* VDAG_03678: casein kinase I isoform delta [K14758; EC 2.7.11.1]
* VDAG_03006: GTP-binding nuclear protein GSP1/Ran [K07936]
* VDAG_10000: exportin-1 [K14290]
* VDAG_08051: nonsense-mediated mRNA decay protein [K07562]
* VDAG_03152: mRNA export factor mex67 [K14284]
* VDAG_09973: hypothetical protein [K14285]
* VDAG_06394: eukaryotic translation initiation factor 6 [K03264]
* VDAG_05757: shwachman-Bodian-Diamond syndrome protein [K14574]
* VDAG_10283: elongation factor 2 [K14536; EC 3.6.5.-]
* VDAG_08470: nucleolar GTP-binding protein [K14539; EC 3.6.1.-]
* VDAG_01940: AFG2 protein [K14575]
* VDAG_08302: hemoglobin and proliferation-regulated protein HBR1 [K18532; EC 2.7.4.3]
* VDAG_09728: serine/threonine-protein kinase RIO1 [K07178; EC 2.7.11.1]
* VDAG_10271: serine/threonine-protein kinase RIO2 [K07179; EC 2.7.11.1]
* VDAG_20042: 18S ribosomal RNA [K01979]
* VDAG_20044: 18S ribosomal RNA [K01979]
* VDAG_20041: 28S ribosomal RNA [K01982]
* VDAG_20043: 28S ribosomal RNA [K01982]
* VDAG_20045: 28S ribosomal RNA [K01982]
* VDAG_20000: 5S ribosomal RNA [K01981]
* VDAG_20001: 5S ribosomal RNA [K01981]
* VDAG_20002: 5S ribosomal RNA [K01981]
* VDAG_20003: 5S ribosomal RNA [K01981]
* VDAG_20004: 5S ribosomal RNA [K01981]
* VDAG_20005: 5S ribosomal RNA [K01981]
* VDAG_20006: 5S ribosomal RNA [K01981]
* VDAG_20007: 5S ribosomal RNA [K01981]
* VDAG_20008: 5S ribosomal RNA [K01981]
* VDAG_20009: 5S ribosomal RNA [K01981]
* VDAG_20010: 5S ribosomal RNA [K01981]
* VDAG_20011: 5S ribosomal RNA [K01981]
* VDAG_20012: 5S ribosomal RNA [K01981]
* VDAG_20013: 5S ribosomal RNA [K01981]
* VDAG_20014: 5S ribosomal RNA [K01981]
* VDAG_20015: 5S ribosomal RNA [K01981]
* VDAG_20016: 5S ribosomal RNA [K01981]
* VDAG_20017: 5S ribosomal RNA [K01981]
* VDAG_20018: 5S ribosomal RNA [K01981]
* VDAG_20019: 5S ribosomal RNA [K01981]
* VDAG_20020: 5S ribosomal RNA [K01981]
* VDAG_20021: 5S ribosomal RNA [K01981]
* VDAG_20022: 5S ribosomal RNA [K01981]
* VDAG_20023: 5S ribosomal RNA [K01981]
* VDAG_20024: 5S ribosomal RNA [K01981]
* VDAG_20025: 5S ribosomal RNA [K01981]
* VDAG_20026: 5S ribosomal RNA [K01981]
* VDAG_20027: 5S ribosomal RNA [K01981]
* VDAG_20028: 5S ribosomal RNA [K01981]
* VDAG_20029: 5S ribosomal RNA [K01981]
* VDAG_20030: 5S ribosomal RNA [K01981]
* VDAG_20031: 5S ribosomal RNA [K01981]
* VDAG_20032: 5S ribosomal RNA [K01981]
* VDAG_20033: 5S ribosomal RNA [K01981]
* VDAG_20034: 5S ribosomal RNA [K01981]
* VDAG_20035: 5S ribosomal RNA [K01981]
* VDAG_20036: 5S ribosomal RNA [K01981]
* VDAG_20037: 5S ribosomal RNA [K01981]
* VDAG_20038: 5S ribosomal RNA [K01981]
* VDAG_20039: 5S ribosomal RNA [K01981]
* VDAG_20040: 5S ribosomal RNA [K01981]
